Organism: Kaistella chaponensis. Proteins placed by automatic annotation (unreviewed entries).

Sub-pathway: protein N(6)-(lipoyl)lysine from octanoyl-[acyl-carrier-protein]
Step 1 of 2: lipoyl(octanoyl) transferase (EC 2.3.1.181). Genes: lipB (SAMN05421789_1036, A0A1N7K3X8)
  octanoyl-[ACP] + L-lysyl-[protein] = N(6)-octanoyl-L-lysyl-[protein] + holo-[ACP] + H(+) [RHEA:17665]
Step 2 of 2: lipoyl synthase (EC 2.8.1.8). Genes: lipA (SAMN05421789_101322, A0A1N7JA54)
  [[Fe-S] cluster scaffold protein carrying a second [4Fe-4S](2+) cluster] + N(6)-octanoyl-L-lysyl-[protein] + 2 oxidized [2Fe-2S]-[ferredoxin] + 2 S-adenosyl-L-methionine + 4 H(+) = [[Fe-S] cluster scaffold protein] + N(6)-[(R)-dihydrolipoyl]-L-lysyl-[protein] + 4 Fe(3+) + 2 hydrogen sulfide + 2 5'-deoxyadenosine + 2 L-methionine + 2 reduced [2Fe-2S]-[ferredoxin] [RHEA:16585]

Pathway: protein lipoylation via endogenous pathway (protein modification) in Kaistella chaponensis.
